Oxidative phosphorylation in Arcobacter caeni

Class: Energy metabolism. Proteins placed by automatic annotation (unreviewed entries).

Member: cytochrome-c oxidase (EC 7.1.1.9). Genes: B0174_05540 (A0A363D0Y2)
  4 Fe(II)-[cytochrome c] + O2 + 8 H(+)(in) = 4 Fe(III)-[cytochrome c] + 2 H2O + 4 H(+)(out) [RHEA:11436]
Other members. Genes: B0174_05555 (A0A363D0Y9)
